Reactions with no subsystem in unclassified Sutterellaceae (metagenomic species pangenome msp_0984) (part 1 of 2)
Subsystem of Gut microbiome atlas model msp_0984, a genome-scale metabolic model of unclassified Sutterellaceae (metagenomic species pangenome msp_0984). It holds 294 reactions.

1. Triphosphate phosphohydrolase (rxn00106), EC 3.6.1.25, 3.6.1.1
   Phosphate + PPi → H2O + Triphosphate  (cytosol)

2. ATP:polyphosphate phosphotransferase (rxn00104), EC 2.7.4.1
   ADP + H+ + Triphosphate → ATP + PPi  (cytosol)

3. adenylate kinase (Inorganic triphosphate) (rxn10052), EC 2.7.4.3
   AMP + H+ + Triphosphate ⇌ ADP + PPi  (cytosol)

4. Adenosine 3',5'-bisphosphate 3'(2')-phosphohydrolase (rxn00137), EC 3.1.3.7
   H2O + Adenosine 3-5-bisphosphate → Phosphate + AMP + H+  (cytosol)

5. S-Adenosyl-L-homocysteine aminohydrolase (rxn00142), EC 3.5.4.28
   NH3 + S-Inosyl-L-homocysteine → H2O + S-Adenosyl-homocysteine + H+  (cytosol)

6. S-Adenosyl-L-methionine:uroporphyrin-III C-methyltransferase (rxn02776), EC 2.1.1.107
   2 S-Adenosyl-L-methionine + 2 H+ + Uroporphyrin III ⇌ 2 S-Adenosyl-homocysteine + Sirohydrochlorin  (cytosol)

7. uroporphyrinogen methyltransferase (rxn09557), EC 2.1.1.107
   2 S-Adenosyl-L-methionine + UroporphyrinogenIII ⇌ 2 S-Adenosyl-homocysteine + 4 H+ + Sirohydrochlorin  (cytosol)

8. sirohydrochlorin ferrochelatase (rxn12221)
   Fe2+ + Sirohydrochlorin ⇌ 2 H+ + Siroheme  (cytosol)

9. Biomass_Bacteria
   54.613 H2O + 59.98 ATP + 0.001787 NAD + 4.5e-05 NADH + 0.000335 NADPH + 0.000112 NADP + 0.000168 CoA + 0.01128 NH3 + 0.000223 FAD + 0.000223 Pyridoxal phosphate + 0.000223 S-Adenosyl-L-methionine + 0.000279 Acetyl-CoA + 0.2557 L-Glutamate + 0.000223 Heme + 0.003008 Mn2+ + 0.5953 Glycine + 0.003008 Zn2+ + 0.4991 L-Alanine + 0.2091 GTP + 0.3334 L-Lysine + 0.2342 L-Aspartate + 0.000223 GSH + 0.00376 Sulfate + 0.2874 L-Arginine + 0.1298 CTP + 0.2557 L-Glutamine + 0.2097 L-Serine + 0.000223 TPP + 0.003008 Cu2+ + 0.1493 L-Methionine + 0.1401 UTP + 0.004512 Ca2+ + 0.05523 L-Tryptophan + 0.18 L-Phenylalanine + 0.134 L-Tyrosine + 3.1e-05 Malonyl-CoA + 9.8e-05 Succinyl-CoA + 0.08899 L-Cysteine + 0.000223 Tetrahydrofolate + 0.004512 Cl- + 0.4378 L-Leucine + 0.02481 dATP + 0.03327 Putrescine + 0.0921 L-Histidine + 0.000223 5-10-Methylenetetrahydrofolate + 0.2148 L-Proline + 0.2342 L-Asparagine + 0.003008 Co2+ + 0.4119 L-Valine + 0.2465 L-Threonine + 0.000223 10-Formyltetrahydrofolate + 0.000223 Chorismate + 0.000223 Riboflavin + 0.02561 dGTP + 0.007519 Mg + 0.006744 Spermidine + 0.2823 L-Isoleucine + 0.000223 5-Methyltetrahydrofolate + 0.02561 dCTP + 0.02481 TTP + 0.000223 Siroheme + 5.5e-05 Bactoprenyl diphosphate + 0.006767 Fe2+ + 0.006767 fe3 + 0.001345 two linked disacharide tripeptide murein units (uncrosslinked, middle of chain) + 0.000605 two disacharide linked murein units, tripeptide crosslinked tetrapeptide (A2pm->D-ala) (middle of chain) + 0.005381 two linked disacharide tetrapeptide murein units (uncrosslinked, middle of chain) + 0.005448 two disacharide linked murein units, tetrapeptide corsslinked tetrapeptide (A2pm->D-ala) (middle of chain) + 0.000673 three disacharide linked murein units (tetrapeptide crosslinked tetrapeptide (A2pm->D-ala) & tetrapeptide corsslinked tetrapeptide (A2pm->D-ala)) (middle of chain) → 59.81 ADP + 58.8062 Phosphate + 0.7498 PPi + 59.81 H+ + Biomass  (cytosol)

10. 2,3-Diaminopropionate ammonia-lyase (rxn00144), EC 4.3.1.15
   H2O + H+ + 2,3-Diaminopropionate → 2 NH3 + Pyruvate  (cytosol)

11. Cystathionine L-homocysteine-lyase (deaminating) (rxn00950), EC 4.4.1.8
   H2O + Cystathionine ⇌ NH3 + Pyruvate + Homocysteine  (cytosol)

12. 2-Acetolactate pyruvate-lyase (carboxylating) (rxn02185), EC 2.2.1.6
   TPP + ALCTT ⇌ Pyruvate + 2-Hydroxyethyl-ThPP  (cytosol)

13. rxn90005, EC 2.7.1.40
   Pyruvate + TTP ⇌ Phosphoenolpyruvate + dTDP  (cytosol)

14. (S)-2-Aceto-2-hydroxybutanoate pyruvate-lyase (carboxylating) (rxn03194), EC 2.2.1.6
   2-Oxobutyrate + 2-Hydroxyethyl-ThPP → TPP + 2-Aceto-2-hydroxybutanoate  (cytosol)

15. D-xylulose-5-phosphate:thiamin diphosphate (rxn04676), EC 2.2.1.1, 2.2.1.3
   TPP + D-Xylulose5-phosphate ⇌ Glyceraldehyde3-phosphate + 2-(1,2-Dihydroxyethyl)-TPP  (cytosol)

16. D-Sedoheptulose-7-phosphate:thiamin diphosphate (rxn04678), EC 2.2.1.1
   TPP + Sedoheptulose7-phosphate ⇌ ribose-5-phosphate + 2-(1,2-Dihydroxyethyl)-TPP  (cytosol)

17. Acetamide amidohydrolase (rxn00231), EC 3.5.1.4
   H2O + Acetamide → NH3 + Acetate  (cytosol)

18. D-Glucose-6-phosphate ketol-isomerase (rxn00558), EC 5.3.1.9
   D-glucose-6-phosphate ⇌ D-fructose-6-phosphate  (cytosol)

19. Glycerophosphodiester glycerophosphohydrolase (rxn00622), EC 3.1.4.46
   H2O + Glycerophosphodiester → Alcohol + Glycerol-3-phosphate  (cytosol)

20. thiol-containing-reductant:hydroperoxide oxidoreductase (rxn12013), EC 1.11.1.15
   H2O + Alcohol + R-S-S-R → 2 RSH + ROOH  (cytosol)

21. thiol-containing-reductant:hydroperoxide oxidoreductase (rxn07199), EC 1.11.1.15
   2 RSH + ROOH ⇌ H2O + ROH + R-S-S-R  (cytosol)

22. Glycerone phosphate phosphohydrolase (alkaline optimum) (rxn00743), EC 3.1.3.1
   H2O + Glycerone-phosphate → Phosphate + H+ + Glycerone  (cytosol)

23. Dethiobiotin:sulfur sulfurtransferase (rxn00796), EC 2.8.1.6
   2 S + Dethiobiotin → BIOT + H2S  (cytosol)

24. Biotin:apo-[acetyl-CoA:carbondioxide ligase (ADP-forming)] ligase (rxn06726), EC 6.3.4.15
   ATP + H+ + BIOT + Apo-[acetyl-CoA carboxylase] → PPi + AMP + Holo-[acetyl-CoA carboxylase]  (cytosol)

25. D-Galactose:NAD+ 1-oxidoreductase (rxn00809), EC 1.1.1.21
   NADH + Dulcose → NAD + 3 H+ + Galactose  (cytosol)

26. D-Galactose:NADP+ 1-oxidoreductase (rxn00811), EC 1.1.1.21
   NADPH + Dulcose → NADP + 3 H+ + Galactose  (cytosol)

27. sn-Glycero-3-phospho-1-inositol glycerophosphohydrolase (rxn00889), EC 3.1.4.44, 3.1.4.46
   H2O + sn-glycero-3-Phospho-1-inositol → Glycerol-3-phosphate + L-Inositol  (cytosol)

28. S-(5-deoxy-D-ribos-5-yl)-L-homocysteine homocysteine-lyase (rxn00955), EC 4.4.1.21
   H2O + S-Ribosylhomocysteine → D-Ribose + Homocysteine  (cytosol)

29. N-D-ribosylpurine ribohydrolase (rxn01683), EC 3.2.2.1
   H2O + Nebularine ⇌ D-Ribose + Purine  (cytosol)

30. Purine nucleoside:orthophosphate ribosyltransferase (rxn01684), EC 2.4.2.1
   Phosphate + H+ + Nebularine ⇌ Purine + Ribose 1-phosphate  (cytosol)

31. citrate hydro-lyase (rxn00973), EC 4.2.1.3
   Citrate ⇌ Isocitrate  (cytosol)

32. N-Acyl-D-glutamate amidohydrolase (rxn01155), EC 3.5.1.82
   H2O + N-Acyl-D-glutamate → Carboxylic acid + D-Glutamate  (cytosol)

33. 3-Hydroxy-2-methylpropanoate:NAD+ oxidoreductase (rxn01480), EC 1.1.1.31, 1.1.1.35
   NADH + H+ + 3-Oxo-2-methylpropanoate → NAD + 3-Hydroxyisobutyrate  (cytosol)

34. Allantoin amidohydrolase (rxn01748), EC 3.5.2.5
   H2O + Allantoin → H+ + Allantoate  (cytosol)

35. L-Arabinono-1,5-lactone lactonohydrolase (rxn01829), EC 3.1.1.17
   H2O + L-Arabinono-1,5-lactone → H+ + L-Arabinonate  (cytosol)

36. Lactaldehyde:NAD+ 1-oxidoreductase (rxn01835), EC 1.1.1.21
   NADH + H+ + 2-Oxopropanal → NAD + Lactaldehyde  (cytosol)

37. Propane-1,2-diol:NAD+ 1-oxidoreductase (rxn01879), EC 1.1.1.21
   NADPH + H+ + Lactaldehyde → NADP + 1,2-Propanediol  (cytosol)

38. D-O-Phosphoserine phosphohydrolase (rxn02046), EC 3.1.3.3
   H2O + D-O-Phosphoserine → Phosphate + H+ + D-Serine  (cytosol)

39. 2-Propyn-1-al:NAD+ oxidoreductase (rxn02106), EC 1.2.1.3
   H2O + NAD + 2-Propyn-1-al → NADH + 2 H+ + Propynoate  (cytosol)

40. 2-Acetolactate carboxy-lyase (rxn02113), EC 4.1.1.5
   H+ + ALCTT ⇌ CO2 + ACTN  (cytosol)

41. dTDPglucose 4-epimerase (rxn02138), EC 5.1.3.2
   dTDPglucose ⇌ dTDP-galactose  (cytosol)

42. Acetyl-CoA:chloramphenicol O3-acetyltransferase (rxn02199), EC 2.3.1.28
   Acetyl-CoA + Chloramphenicol → CoA + Chloramphenicol 3-acetate  (cytosol)

43. beta-D-Galactosyl-1,4-beta-D-glucosylceramide (rxn02495), EC 3.2.1.52
   H2O + GA2 → N-Acetyl-D-chondrosamine + LacCer  (cytosol)

44. N-Acetylmuramoyl-Ala amidohydrolase (rxn02875), EC 3.5.1.28
   H2O + N-Acetylmuramoyl-Ala ⇌ L-Alanine + N-Acetyl-D-muramoate  (cytosol)

45. g-glutamyltransferase (rxn09521), EC 2.3.2.2
   L-Alanine + GSH ⇌ Cys-Gly + 5-L-Glutamyl-L-alanine  (cytosol)

46. N-Acetylmuramoyl-Ala amidohydrolase (rxn14346), EC 3.5.1.28
   H2O + N-Acetylmuramoyl-Ala ⇌ L-Alanine + N-Acetylmuramate  (cytosol)

47. O-Succinylbenzoyl-CoA 1,4-dihydroxy-2-naphthoate-lyase (rxn02898), EC 4.1.3.36
   Succinylbenzoyl-CoA → CoA + 1-4-Dihydroxy-2-naphthoate  (cytosol)

48. Trihexosylceramide N-acetylhexosaminohydrolase (rxn02922), EC 3.2.1.52
   H2O + Globoside → N-Acetyl-D-chondrosamine + Trihexosylceramide  (cytosol)

49. 3-Phospho-D-erythronate hydro-lyase (rxn02936), EC 4.2.1.11
   3-Phospho-D-erythronate ⇌ H2O + Phosphoenol-4-deoxy-3-tetrulosonate  (cytosol)

50. (S)-4-Amino-5-oxopentanoate:NADP+ 5-oxidoreductase (rxn02990), EC 1.2.1.41
   NADP + Phosphate + L-Glutamate1-semialdehyde ⇌ NADPH + L-Glutamyl 1-phosphate  (cytosol)

51. Glycodeoxycholate amidohydrolase (rxn03094), EC 3.5.1.24
   H2O + Glycodeoxycholate ⇌ Glycine + Deoxycholate  (cytosol)

52. aminopeptidase (pro-gly) (rxn08133), EC 3.4.11.2
   H2O + L-Prolinylglycine ⇌ Glycine + L-Proline  (cytosol)

53. thiazole phosphate synthesis (xylulose 5-phosphate), yeast-specific (rxn09631)
   Glycine + H+ + L-Cysteine + D-Xylulose5-phosphate + O-Acetyl-L-homoserine → 3 H2O + CO2 + NH3 + Pyruvate + Acetate + GABA + 4-Methyl-5--2-phosphoethyl-thiazole  (cytosol)

54. proline oxidase (rxn13741), EC 1.5.1.2
   L-Proline + Ubiquinone-8 → H+ + 1-Pyrroline-5-carboxylate + Ubiquinol-8  (cytosol)

55. Taurodeoxycholate amidohydrolase (rxn03095), EC 3.5.1.24
   H2O + Taurodeoxycholate ⇌ Taurine + Deoxycholate  (cytosol)

56. 3alpha,7alpha-Dihydroxy-5beta-cholestan-26-al:NAD+ oxidoreductase (rxn03106), EC 1.2.1.3
   H2O + NAD + 3alpha,7alpha-Dihydroxy-5beta-cholestan-26-al → NADH + 2 H+ + 3alpha,7alpha-Dihydroxy-5beta-cholestanate  (cytosol)

57. ATP:L-methione S-adenosyltransferase (rxn03264), EC 2.5.1.6
   H2O + ATP + Selenomethionine ⇌ Phosphate + PPi + Se-Adenosylselenomethionine  (cytosol)

58. dTDP-6-deoxy-L-mannose:NADP+ 4-oxidoreductase (rxn03269), EC 1.1.1.133
   NADPH + H+ + GDP-4-oxo-L-rhamnose → NADP + GDP-L-rhamnose  (cytosol)

59. Se-Adenosylselenohomocysteine hydrolase (rxn03378), EC 3.3.1.1
   H2O + Se-Adenosylselenohomocysteine ⇌ Adenosine + Selenohomocysteine  (cytosol)

60. Undecaprenyl-diphospho-N-acetylmuramoyl-(N-acetylglucosamine)- (rxn03409), EC 6.3.1.2
   ATP + NH3 + Undecaprenyl-diphospho-N-acetylmuramoyl--N-acetylglucosamine-L-ala-D-glu-meso-2-6-diaminopimeloyl-D-ala-D-ala → ADP + Phosphate + H+ + Undecaprenyl-diphospho-N-acetylmuramoyl-(N-acetylglucosamine)-L-alanyl-D-glutaminyl-meso-2,6-diaminopimeloyl-D-alanyl-D-alanine  (cytosol)

61. Mercaptoethanol:cyanide sulfurtransferase (rxn03524), EC 2.8.1.2
   HCN + Thioglycol ⇌ H+ + Ethanol + Thiocyanate  (cytosol)

62. ADPglucose:sn-glycerol-3-phosphate 2-beta-D-glucosyltransferase (rxn03553), EC 1.2.1.3
   H2O + 3-Chloroallyl aldehyde → 3 H+ + cis-3-Chloroacrylic acid  (cytosol)

63. UDPMurAc(oyl-L-Ala-D-gamma-Glu-L-Lys-D-Ala-D-Ala):undecaprenyl- (rxn03902), EC 2.7.8.13
   Undecaprenylphosphate + UDP-N-acetylmuramoyl-L-alanyl-D-glutamyl-L-lysyl-D-alanyl-D-alanine ⇌ UMP + N-acetylmuramoyl-L-alanyl-D-glutamyl-L-lysyl-D-alanyl-D-alanine-diphosphoundecaprenol  (cytosol)

64. UDP-N-acetylglucosamine-N-acetylmuramyl-(pentapeptide)pyrophosphoryl-undecaprenol N-acetylglucosamine transferase (rxn03405), EC 2.4.1.227
   UDP-N-acetylglucosamine + N-acetylmuramoyl-L-alanyl-D-glutamyl-L-lysyl-D-alanyl-D-alanine-diphosphoundecaprenol ⇌ UDP + Undecaprenyl-diphospho-N-acetylmuramoyl-(N-acetylglucosamine)-L-alanyl-D-glutamyl-L-lysyl-D-alanyl-D-alanine  (cytosol)

65. Undecaprenyl-diphospho-N-acetylmuramoyl-(N-acetylglucosamine)- (rxn03406), EC 6.3.1.2
   ATP + NH3 + Undecaprenyl-diphospho-N-acetylmuramoyl-(N-acetylglucosamine)-L-alanyl-D-glutamyl-L-lysyl-D-alanyl-D-alanine → ADP + Phosphate + H+ + Undecaprenyl-diphospho-N-acetylmuramoyl-(N-acetylglucosamine)-L-alanyl-D-glutaminyl-L-lysyl-D-alanyl-D-alanine  (cytosol)

66. L-aspartate:NAD+ oxidoreductase (deaminating) (rxn04952), EC 1.4.1.21
   NADH + NH3 + Oxaloacetate + H+ → H2O + NAD + L-Aspartate  (cytosol)

67. L-aspartate:NADP+ oxidoreductase (deaminating) (rxn04953), EC 1.4.1.21
   NADPH + NH3 + Oxaloacetate + H+ → H2O + NADP + L-Aspartate  (cytosol)

68. di-trans,poly-cis-decaprenyl-diphosphate:isopentenyl-diphosphate (rxn05030), EC 2.5.1.31
   Isopentenyldiphosphate + all trans Decaprenyl diphosphate → PPi + Bactoprenyl diphosphate  (cytosol)

69. murein polymerizing transglycosylase 2 (three linked units) (rxn08958)
   Undecaprenyl-diphospho-N-acetylmuramoyl--N-acetylglucosamine-L-ala-D-glu-meso-2-6-diaminopimeloyl-D-ala-D-ala + two linked disacharide pentapeptide murein units (uncrosslinked, middle of chain) ⇌ Bactoprenyl diphosphate + three linked disacharide pentapeptide murein units (uncrosslinked, middle of chain)  (cytosol)

70. murein crosslinking transpeptidase 1A:(A2pm->D-ala) (periplasm) (rxn08889)
   three linked disacharide pentapeptide murein units (uncrosslinked, middle of chain) ⇌ 2 D-Alanine + three disacharide linked murein units (pentapeptide crosslinked tetrapeptide (A2pm->D-ala) tetrapeptide corsslinked tetrapeptide (A2pm->D-ala)) (middle of chain)  (cytosol)

71. murein D,D-carboxypeptidase (murein5px4p) (periplasm) (rxn08890), EC 3.4.16.4
   H2O + two disacharide linked murein units, pentapeptide crosslinked tetrapeptide (A2pm->D-ala) (middle of chain) ⇌ D-Alanine + two disacharide linked murein units, tetrapeptide corsslinked tetrapeptide (A2pm->D-ala) (middle of chain)  (cytosol)

72. murein D,D-carboxypeptidase (murein5px4px4p) (periplasm) (rxn08891), EC 3.4.16.4
   H2O + three disacharide linked murein units (pentapeptide crosslinked tetrapeptide (A2pm->D-ala) tetrapeptide corsslinked tetrapeptide (A2pm->D-ala)) (middle of chain) ⇌ D-Alanine + three disacharide linked murein units (tetrapeptide crosslinked tetrapeptide (A2pm->D-ala) & tetrapeptide corsslinked tetrapeptide (A2pm->D-ala)) (middle of chain)  (cytosol)

73. murein D,D-carboxypeptidase (murein5p5p) (periplasm) (rxn08892), EC 3.4.16.4
   H2O + two linked disacharide pentapeptide murein units (uncrosslinked, middle of chain) ⇌ D-Alanine + two linked disacharide pentapeptide and tetrapeptide murein units (uncrosslinked, middle of chain)  (cytosol)

74. murein D,D-carboxypeptidase (murein5p4p) (periplasm) (rxn08893), EC 3.4.16.4
   H2O + two linked disacharide pentapeptide and tetrapeptide murein units (uncrosslinked, middle of chain) ⇌ D-Alanine + two linked disacharide tetrapeptide murein units (uncrosslinked, middle of chain)  (cytosol)

75. murein D,D-carboxypeptidase (murein5p3p) (periplasm) (rxn08894), EC 3.4.16.4
   H2O + two linked disacharide pentapeptide and tripeptide murein units (uncrosslinked, middle of chain) ⇌ D-Alanine + two linked disacharide tetrapeptide and tripeptide murein units (uncrosslinked, middle of chain)  (cytosol)

76. murein L,D-carboxypeptidase (murein4p4p) (periplasm) (rxn08927), EC 3.4.17.13
   H2O + two linked disacharide tetrapeptide murein units (uncrosslinked, middle of chain) ⇌ D-Alanine + two linked disacharide tetrapeptide and tripeptide murein units (uncrosslinked, middle of chain)  (cytosol)

77. murein L,D-carboxypeptidase (murein4p3p) (periplasm) (rxn08929), EC 3.4.17.13
   H2O + two linked disacharide tetrapeptide and tripeptide murein units (uncrosslinked, middle of chain) ⇌ D-Alanine + two linked disacharide tripeptide murein units (uncrosslinked, middle of chain)  (cytosol)

78. murein D,D-endopeptidase (murein5px4p) (periplasm) (rxn08897)
   H2O + two disacharide linked murein units, pentapeptide crosslinked tetrapeptide (A2pm->D-ala) (middle of chain) ⇌ two linked disacharide pentapeptide and tetrapeptide murein units (uncrosslinked, middle of chain)  (cytosol)

79. 5'-ribonucleotide phosphohydrolase (rxn05050), EC 3.1.3.5
   H2O + 5'-Ribonucleotide → Phosphate + H+ + Ribonucleoside  (cytosol)

80. S-prenyl-L-cysteine:oxygen oxidoreductase (rxn05089), EC 1.8.3.5
   H2O + O2 + Prenyl-L-cysteine → H2O2 + L-Cysteine + Prenal  (cytosol)

81. phosphopantothenate-cysteine ligase (rxn10003), EC 6.3.2.5
   CTP + L-Cysteine + 4-phosphopantothenate → Phosphate + H+ + CDP + (R)-4'-Phosphopantothenoyl-L-cysteine  (cytosol)

82. FACOAL140(ISO) (rxn05247), EC 6.2.1.3
   ATP + CoA + H+ + fa1 → PPi + AMP + fa1coa  (cytosol)

83. isotetradecanoyl-1-acylglycerol-3-phosphate O-acyltransferase (rxn10216), EC 2.3.1.51
   fa1coa + 1-isotetradecanoyl-sn-glycerol 3-phosphate → CoA + 1,2-diisotetradecanoyl-sn-glycerol 3-phosphate  (cytosol)

84. isotetradecanoyl-phosphatidate cytidylyltransferase (rxn10222), EC 2.7.7.41
   CTP + 1,2-diisotetradecanoyl-sn-glycerol 3-phosphate ⇌ PPi + CDP-1,2-diisotetradecanoylglycerol  (cytosol)

85. isotetradecanoyl-CDPdiacylglycerol-serine O-phosphatidyltransferase (rxn10228), EC 2.7.8.8
   L-Serine + CDP-1,2-diisotetradecanoylglycerol → CMP + H+ + Diisotetradecanoylphosphatidylserine  (cytosol)

86. FACOAL150(anteiso) (rxn05248), EC 6.2.1.3
   ATP + CoA + H+ + fa4 → PPi + AMP + fa4coa  (cytosol)

87. anteisopentadecanoyl-1-acylglycerol-3-phosphate O-acyltransferase (rxn10218), EC 2.3.1.51
   fa4coa + 1-anteisopentadecanoyl-sn-glycerol 3-phosphate → CoA + 1,2-dianteisopentadecanoyl-sn-glycerol 3-phosphate  (cytosol)

88. anteisopentadecanoyl-phosphatidate cytidylyltransferase (rxn10224), EC 2.7.7.41
   CTP + 1,2-dianteisopentadecanoyl-sn-glycerol 3-phosphate ⇌ PPi + CDP-1,2-dianteisopentadecanoylglycerol  (cytosol)

89. anteisopentadecanoyl-CDPdiacylglycerol-serine O-phosphatidyltransferase (rxn10230), EC 2.7.8.8
   L-Serine + CDP-1,2-dianteisopentadecanoylglycerol → CMP + H+ + Dianteisopentadecanoylphosphatidylserine  (cytosol)

90. FACOAL150(ISO) (rxn05249), EC 6.2.1.3
   ATP + CoA + H+ + fa3 → PPi + AMP + fa3coa  (cytosol)

91. isopentadecanoyl-1-acylglycerol-3-phosphate O-acyltransferase (rxn10217), EC 2.3.1.51
   fa3coa + 1-isopentadecanoyl-sn-glycerol 3-phosphate → CoA + 1,2-diisopentadecanoyl-sn-glycerol 3-phosphate  (cytosol)

92. isopentadecanoyl-phosphatidate cytidylyltransferase (rxn10223), EC 2.7.7.41
   CTP + 1,2-diisopentadecanoyl-sn-glycerol 3-phosphate ⇌ PPi + CDP-1,2-diisopentadecanoylglycerol  (cytosol)

93. isopentadecanoyl-CDPdiacylglycerol-serine O-phosphatidyltransferase (rxn10229), EC 2.7.8.8
   L-Serine + CDP-1,2-diisopentadecanoylglycerol → CMP + H+ + Diisopentadecanoylphosphatidylserine  (cytosol)

94. FACOAL160(ISO) (rxn05250), EC 6.2.1.3
   ATP + CoA + H+ + fa6 → PPi + AMP + fa6coa  (cytosol)

95. isohexadecanoyl-1-acylglycerol-3-phosphate O-acyltransferase (rxn10219), EC 2.3.1.51
   fa6coa + 1-isohexadecanoyl-sn-glycerol 3-phosphate → CoA + 1,2-diisohexadecanoyl-sn-glycerol 3-phosphate  (cytosol)

96. isohexadecanoyl-phosphatidate cytidylyltransferase (rxn10225), EC 2.7.7.41
   CTP + 1,2-diisohexadecanoyl-sn-glycerol 3-phosphate ⇌ PPi + CDP-1,2-diisohexadecanoylglycerol  (cytosol)

97. isohexadecanoyl-CDPdiacylglycerol-serine O-phosphatidyltransferase (rxn10231), EC 2.7.8.8
   L-Serine + CDP-1,2-diisohexadecanoylglycerol → CMP + H+ + Diisohexadecanoylphosphatidylserine  (cytosol)

98. FACOAL170(anteiso) (rxn05251), EC 6.2.1.3
   ATP + CoA + H+ + fa12 → PPi + AMP + fa12coa  (cytosol)

99. anteisoheptadecanoyl-1-acylglycerol-3-phosphate O-acyltransferase (rxn10215), EC 2.3.1.51
   fa12coa + 1-anteisoheptadecanoyl-sn-glycerol 3-phosphate → CoA + 1,2-dianteisoheptadecanoyl-sn-glycerol 3-phosphate  (cytosol)

100. anteisoheptadecanoyl-phosphatidate cytidylyltransferase (rxn10221), EC 2.7.7.41
   CTP + 1,2-dianteisoheptadecanoyl-sn-glycerol 3-phosphate ⇌ PPi + CDP-1,2-dianteisoheptadecanoylglycerol  (cytosol)

101. anteisoheptadecanoyl-CDPdiacylglycerol-serine O-phosphatidyltransferase (rxn10227), EC 2.7.8.8
   L-Serine + CDP-1,2-dianteisoheptadecanoylglycerol → CMP + H+ + Dianteisoheptadecanoylphosphatidylserine  (cytosol)

102. FACOAL170(ISO) (rxn05252), EC 6.2.1.3
   ATP + CoA + H+ + fa11 → PPi + AMP + fa11coa  (cytosol)

103. isoheptadecanoyl-1-acylglycerol-3-phosphate O-acyltransferase (rxn10214), EC 2.3.1.51
   fa11coa + 1-isoheptadecanoyl-sn-glycerol 3-phosphate → CoA + 1,2-diisoheptadecanoyl-sn-glycerol 3-phosphate  (cytosol)

104. isoheptadecanoyl-phosphatidate cytidylyltransferase (rxn10220), EC 2.7.7.41
   CTP + 1,2-diisoheptadecanoyl-sn-glycerol 3-phosphate ⇌ PPi + CDP-1,2-diisoheptadecanoylglycerol  (cytosol)

105. isoheptadecanoyl-CDPdiacylglycerol-serine O-phosphatidyltransferase (rxn10226), EC 2.7.8.8
   L-Serine + CDP-1,2-diisoheptadecanoylglycerol → CMP + H+ + Diisoheptadecanoylphosphatidylserine  (cytosol)

106. Chloride:hydrogen-peroxide oxidoreductase (rxn05762), EC 1.11.1.10
   H2O2 + 2 Cl- + 2 RH ⇌ 2 H2O + 2 RCl  (cytosol)

107. Dinucleotide nucleotidohydrolase (rxn05763), EC 3.6.1.9
   H2O + Dinucleotide → 2 Mononucleotide  (cytosol)

108. Aldehyde:NAD+ oxidoreductase (rxn05853), EC 1.2.1.3
   H2O + NAD + RCHO → NADH + Carboxylic acid + 2 H+  (cytosol)

109. Orthophosphoric-monoester phosphohydrolase (alkaline optimum) (rxn05874), EC 3.1.3.1, 3.1.3.2
   H2O + Phosphate monoester → Phosphate + Alcohol + H+  (cytosol)

110. Carboxylic-ester hydrolase (rxn05878), EC 3.1.1.1
   H2O + Carboxylic ester → Carboxylic acid + Alcohol + H+  (cytosol)

111. Dethiobiotin:sulfur sulfurtransferase (rxn05927), EC 2.8.1.6
   2 S-Adenosyl-L-methionine + S + Dethiobiotin → 2 L-Methionine + BIOT + 2 5'-Deoxyadenosine  (cytosol)

112. Formate acetyltransferase-glycine (rxn06768), EC 1.97.1.4
   S-Adenosyl-L-methionine + Dihydroflavodoxin + [Formate C-acetyltransferase]-glycine ⇌ L-Methionine + 5'-Deoxyadenosine + Flavodoxin semiquinone + [Formate C-acetyltransferase]-glycin-2-yl radical  (cytosol)

113. L-Histidinal:NAD+ oxidoreductase (rxn05934), EC 1.1.1.23
   2 NADH + H+ + L-Histidine → H2O + 2 NAD + L-Histidinal  (cytosol)

114. (S)-2-Hydroxy-acid:oxygen 2-oxidoreductase (rxn05979), EC 1.1.3.15
   O2 + (S)-2-Hydroxyacid → H2O2 + 2-Oxo acid  (cytosol)

115. triacylglycerol acylhydrolase (rxn05990), EC 3.1.1.3, 3.1.1.34, 3.1.1.79
   H2O + Triglyceride → Carboxylic acid + H+ + 1,2-Diacyl-sn-glycerol  (cytosol)

116. 1,2-Diacyl-sn-glycerol acylhydrolase (rxn06218), EC 3.1.1.3
   H2O + 1,2-Diacyl-sn-glycerol → Carboxylic acid + H+ + 2-Glyceride  (cytosol)

117. acyl-[acyl-carrier-protein]:NAD+ oxidoreductase (rxn05994), EC 1.3.1.9
   NADH + H+ + trans-2,3-Dehydroacyl-[acyl-carrier protein] → NAD + Acyl-[acyl-carrier protein]  (cytosol)

118. Acyl-[acyl-carrier protein]:NADP+ oxidoreductase (A-specific) (rxn05995), EC 1.3.1.10, 1.3.1.39
   NADPH + H+ + trans-2,3-Dehydroacyl-[acyl-carrier protein] → NADP + Acyl-[acyl-carrier protein]  (cytosol)

119. NADH:ubiquinone oxidoreductase (rxn06108), EC 1.6.5.3
   NADH + H+ + Q → NAD + QH2  (cytosol)

120. rxn06285, EC 2.1.1.72
   S-Adenosyl-L-methionine + DNA adenine → S-Adenosyl-homocysteine + H+ + DNA 6-methylaminopurine  (cytosol)

121. tRNA-uridine uracilmutase (rxn06298), EC 5.4.99.12
   tRNA uridine → tRNA pseudouridine  (cytosol)

122. (3R)-3-Hydroxyacyl-CoA hydro-lyase (rxn06347), EC 4.2.1.17
   (R)-3-Hydroxyacyl-CoA ⇌ H2O + cis-2,3-Dehydroacyl-CoA  (cytosol)

123. ADP-D-ribosyl-[dinitrogen reductase] ADPribosylhydrolase (rxn06381), EC 3.2.2.24
   H2O + ADP-D-ribosyl-[dinitrogen reductase] ⇌ ADP-D-ribose + [Dinitrogen reductase]  (cytosol)

124. ATP:[L-glutamate:ammonia ligase (ADP-forming)] adenylyltransferase (rxn06390), EC 2.7.7.42
   ATP + [L-Glutamate:ammonia ligase (ADP-forming)] → PPi + Adenylyl-[L-glutamate:ammonia ligase (ADP-forming)]  (cytosol)

125. tRNA-guanine:queuine tRNA-ribosyltransferase (rxn06485), EC 2.4.2.29
   Base Q + tRNA guanine → H+ + Guanine + tRNA queuine  (cytosol)

126. Monoamide of a dicarboxylic acid amidohydrolase (rxn06489), EC 3.5.1.3
   H2O + Monoamide of a dicarboxylic acid → NH3 + Dicarboxylate  (cytosol)

127. Monocarboxylic acid amide amidohydrolase (rxn06522), EC 3.5.1.4
   H2O + Monocarboxylic acid amide → NH3 + Carboxylic acid  (cytosol)

128. (5-Glutamyl)-peptide:amino-acid 5-glutamyltransferase (rxn06528), EC 2.3.2.2
   H2O + R-S-Glutathione ⇌ L-Glutamate + R-S-Alanylglycine  (cytosol)

129. 10-Formyltetrahydrofolate:L-glutamate ligase (ADP-forming) (rxn01210), EC 6.3.2.12, 6.3.2.17
   ATP + L-Glutamate + 10-Formyltetrahydrofolate → ADP + Phosphate + H+ + 10-Formyl-THF-L-glutamate  (cytosol)

130. 10-Formyltetrahydrofolyl L-glutamate:L-glutamate gamma-ligase (rxn06882), EC 6.3.2.17
   ATP + L-Glutamate + 10-Formyl-THF-L-glutamate → ADP + Phosphate + H+ + 10-Formyl-THF-polyglutamate  (cytosol)

131. Aromatic-amino-acid:2-oxoglutarate aminotransferase (rxn02236), EC 2.6.1.57
   L-Glutamate + Aromatic oxo acid → 2-Oxoglutarate + 3 H+ + Aromatic amino acid  (cytosol)

132. 4-Hydroxy-L-glutamate:2-oxoglutarate aminotransferase (rxn02339), EC 2.6.1.23, 2.6.1.1
   2-Oxoglutarate + 4-Hydroxy-L-glutamate ⇌ L-Glutamate + 4-Hydroxy-2-oxoglutarate  (cytosol)

133. (5-Glutamyl)-peptide:amino-acid 5-glutamyltransferase (rxn02792), EC 2.3.2.2
   L-Glutamate + H+ + L-3-Cyanoalanine → H2O + CO2 + gamma-Glutamyl-3-aminopropiononitrile  (cytosol)

134. rxn11732, EC 1.1.1.95
   NADH + 2-Oxoglutarate + H+ → NAD + 2-Hydroxyglutarate  (cytosol)

135. S-(2-Hydroxyacyl)glutathione hydrolase (rxn06584), EC 3.1.2.6
   H2O + S-(2-Hydroxyacyl)glutathione → GSH + 2-Hydroxy carboxylate  (cytosol)

136. (5-Glutamyl)-peptide:amino-acid 5-glutamyltransferase (rxn06608), EC 2.3.2.2
   H+ + Amino acid + (5-L-Glutamyl)-peptide ⇌ Peptide + 5-L-Glutamyl amino acid  (cytosol)

137. (5-Glutamyl)-peptide:amino-acid 5-glutamyltransferase (rxn06817), EC 2.3.2.2
   H+ + Se-Methylselenocysteine + (5-L-Glutamyl)-peptide ⇌ 5-L-Glutamyl-Se-methylselenocysteine + Peptide  (cytosol)

138. Aminoacyl-tRNA aminoacylhydrolase (rxn06624), EC 3.1.1.29
   H2O + N-Substituted aminoacyl-tRNA → H+ + tRNA + N-Substituted amino acid  (cytosol)

139. 2'-Deoxyribonucleoside triphosphate:oxydized-thioredoxin (rxn06648), EC 1.17.4.2
   Ribonucleoside triphosphate + trdrd → H2O + 2'-Deoxyribonucleoside triphosphate + trdox  (cytosol)